# Pyrimidine metabolism - Pelagibacterium halotolerans
KEGG pathway phl00240
Organism: Pelagibacterium halotolerans (Prokaryotes > Bacteria > Alphaproteobacteria > Pelagibacterium)
The steps and any description are KEGG's general ones. This genome's genes are matched to them by orthology.
Class: Metabolism > Nucleotide metabolism

## Pyrimidine ribonucleotide biosynthesis, UMP => UDP/UTP,CDP/CTP (module M00052, complete in this genome)
Step 1: UMP <=> UDP. ATP + UMP <=> ADP + UDP (R00158, EC 2.7.4.22). Catalysed by uridylate kinase: KKY_1338.
Step 2: UDP <=> UTP. ATP + UDP <=> ADP + UTP (R00156, EC 2.7.4.6). Catalysed by nucleoside-diphosphate kinase: KKY_1038.
Step 3: UTP => CTP. ATP + UTP + Ammonia <=> ADP + Orthophosphate + CTP (R00571, EC 6.3.4.2). Catalysed by CTP synthase: KKY_1378. Alternatively: ATP + UTP + L-Glutamine + H2O <=> ADP + Orthophosphate + CTP + L-Glutamate (R00573, EC 6.3.4.2). Catalysed by CTP synthase: KKY_1378.
Step 4: CTP <=> CDP. ATP + CDP <=> ADP + CTP (R00570, EC 2.7.4.6). Catalysed by nucleoside-diphosphate kinase: KKY_1038.

## De novo pyrimidine biosynthesis, glutamine (+ PRPP) => UMP (module M00051, partly present)
Step 1: L-Glutamine => Carbamoyl phosphate. 2 ATP + L-Glutamine + HCO3- + H2O <=> 2 ADP + Orthophosphate + L-Glutamate + Carbamoyl phosphate (R00575, EC 6.3.5.5). Catalysed by carbamoyl-phosphate synthase large subunit: KKY_2117; carbamoyl-phosphate synthase small subunit: KKY_2106.
Step 2: Carbamoyl phosphate => N-Carbamoyl-L-aspartate. Carbamoyl phosphate + L-Aspartate <=> Orthophosphate + N-Carbamoyl-L-aspartate (R01397, EC 2.1.3.2). Catalysed by aspartate carbamoyltransferase catalytic subunit: KKY_1602.
Step 3: N-Carbamoyl-L-aspartate <=> (S)-Dihydroorotate. (S)-Dihydroorotate + H2O <=> N-Carbamoyl-L-aspartate (R01993, EC 3.5.2.3). Catalysed by dihydroorotase: KKY_1603, KKY_3748, KKY_561.
Step 4: (S)-Dihydroorotate <=> Orotate. (S)-Dihydroorotate + Quinone <=> Orotate + Hydroquinone (R01868, EC 1.3.5.2). Catalysed by dihydroorotate dehydrogenase: KKY_371.
Step 5: Orotate + 5-Phospho-alpha-D-ribose 1-diphosphate <=> Orotidine 5'-phosphate. Orotidine 5'-phosphate + Diphosphate <=> Orotate + 5-Phospho-alpha-D-ribose 1-diphosphate (R01870, EC 2.4.2.10). Catalysed by orotate phosphoribosyltransferase: KKY_1102.
Step 6: Orotidine 5'-phosphate => UMP. Orotidine 5'-phosphate <=> UMP + CO2 (R00965, EC 4.1.1.23). Catalysed by orotidine-5'-phosphate decarboxylase: KKY_3361.

## Pyrimidine deoxyribonucleotide biosynthesis, UDP => dTTP (module M00938, partly present)
Step 1: UDP => dUDP. dUDP + Thioredoxin disulfide + H2O <=> Thioredoxin + UDP (R02018, EC 1.17.4.1). Catalysed by ribonucleoside-diphosphate reductase alpha chain: KKY_1558.
Step 2: dUDP <=> dUTP. ATP + dUDP <=> ADP + dUTP (R02331, EC 2.7.4.6). Catalysed by nucleoside-diphosphate kinase: KKY_1038.
Step 3: dUTP => dUMP. dUTP + H2O <=> dUMP + Diphosphate (R02100, EC 3.6.1.23). Catalysed by dUTP diphosphatase: KKY_3427.
Step 4: dUMP => dTMP. dUMP + 5,10-Methylenetetrahydrofolate <=> Dihydrofolate + dTMP (R02101, EC 2.1.1.45). Catalysed by thymidylate synthase: KKY_1958.
Step 5: dTMP => dTDP. ATP + dTMP <=> ADP + dTDP (R02094, EC 2.7.4.9). Catalysed by dTMP kinase: KKY_1423.
Step 6: dTDP <=> dTTP. ATP + dTDP <=> ADP + dTTP (R02093, EC 2.7.4.6). Catalysed by nucleoside-diphosphate kinase: KKY_1038.

## Pyrimidine degradation, uracil => beta-alanine, thymine => 3-aminoisobutanoate (module M00046, partly present)
Step 1: Uracil <=> 5,6-Dihydrouracil. Reaction R00978 or R00977. No gene is listed for this step.
Step 2: 5,6-Dihydrouracil <=> 3-Ureidopropionate. 5,6-Dihydrouracil + H2O <=> 3-Ureidopropionate (R02269, EC 3.5.2.2). Catalysed by dihydropyrimidinase: KKY_2260.
Step 3: 3-Ureidopropionate => beta-Alanine. 3-Ureidopropionate + H2O <=> beta-Alanine + CO2 + Ammonia (R00905, EC 3.5.1.6). Catalysed by beta-ureidopropionase / N-carbamoyl-L-amino-acid hydrolase: KKY_2262.
Step 4: New starting compound: Thymine <=> (R)-5,6-Dihydrothymine. Reaction R01415 or R11026. No gene is listed for this step.
Step 5: (R)-5,6-Dihydrothymine <=> (R)-3-Ureidoisobutyrate. (R)-5,6-Dihydrothymine + H2O <=> (R)-3-Ureidoisobutyrate (R03055, EC 3.5.2.2). Catalysed by dihydropyrimidinase: KKY_2260.
Step 6: (R)-3-Ureidoisobutyrate => (R)-3-Amino-2-methylpropanoate. (R)-3-Ureidoisobutyrate + H2O <=> (R)-3-Amino-2-methylpropanoate + CO2 + Ammonia (R04666, EC 3.5.1.6). Catalysed by beta-ureidopropionase / N-carbamoyl-L-amino-acid hydrolase: KKY_2262.

## Deoxyribonucleotide biosynthesis, ADP/GDP/CDP/UDP => dATP/dGTP/dCTP/dUTP (module M00053, partly present)
Step 1: ADP => dADP. dADP + Thioredoxin disulfide + H2O <=> Thioredoxin + ADP (R02017, EC 1.17.4.1). Catalysed by ribonucleoside-diphosphate reductase alpha chain: KKY_1558.
Step 2: dADP => dATP. ATP + dADP <=> ADP + dATP (R01137, EC 2.7.4.6). Catalysed by nucleoside-diphosphate kinase: KKY_1038.
Step 3: New starting compound: GDP => dGDP. dGDP + Thioredoxin disulfide + H2O <=> GDP + Thioredoxin (R02019, EC 1.17.4.1). Catalysed by ribonucleoside-diphosphate reductase alpha chain: KKY_1558.
Step 4: dGDP => dGTP. ATP + dGDP <=> ADP + dGTP (R01857, EC 2.7.4.6). Catalysed by nucleoside-diphosphate kinase: KKY_1038.
Step 5: New starting compound: CDP => dCDP. dCDP + Thioredoxin disulfide + H2O <=> Thioredoxin + CDP (R02024, EC 1.17.4.1). Catalysed by ribonucleoside-diphosphate reductase alpha chain: KKY_1558.
Step 6: dCDP <=> dCTP. ATP + dCDP <=> ADP + dCTP (R02326, EC 2.7.4.6). Catalysed by nucleoside-diphosphate kinase: KKY_1038.
Step 7: New starting compound: UDP => dUDP. Reaction R02018 (KKY_1558), as in step 1 of module M00938.
Step 8: dUDP <=> dUTP. Reaction R02331 (KKY_1038), as in step 2 of module M00938.

## Further reactions
- Uracil => (Z)-3-Ureidoacrylate peracid. Uracil + Reduced FMN + Oxygen <=> (Z)-3-Ureidoacrylate peracid + FMN (R09936, EC 1.14.99.46). Catalysed by flavin reductase: KKY_851.
- (Z)-3-Ureidoacrylate peracid => (Z)-3-Peroxyaminoacrylate. (Z)-3-Ureidoacrylate peracid + H2O <=> (Z)-3-Peroxyaminoacrylate + Carbamate (R09947, EC 3.5.1.110). Catalysed by ureidoacrylate peracid hydrolase: KKY_2376, KKY_3835.
- Uracil => UMP. UMP + Diphosphate <=> Uracil + 5-Phospho-alpha-D-ribose 1-diphosphate (R00966, EC 2.4.2.9). Catalysed by uracil phosphoribosyltransferase: KKY_30.
- UMP => Uridine. UMP + H2O <=> Uridine + Orthophosphate (R00963, EC 3.1.3.5). Catalysed by 5'/3'-nucleotidase: KKY_1472; 5'-nucleotidase / UDP-sugar diphosphatase: KKY_2253.
- Uracil <=> Pseudouridine 5'-phosphate. Uracil + D-Ribose 5-phosphate <=> Pseudouridine 5'-phosphate + H2O (R01055, EC 4.2.1.70). Catalysed by pseudouridylate synthase: KKY_1068.
- Uridine <=> Uracil. Uridine + Orthophosphate <=> Uracil + alpha-D-Ribose 1-phosphate (R01876, EC 2.4.2.3). Catalysed by uridine phosphorylase: KKY_826.
- dUMP => dUDP. ATP + dUMP <=> ADP + dUDP (R02098, EC 2.7.4.9). Catalysed by dTMP kinase: KKY_1423.
- dUMP => Deoxyuridine. dUMP + H2O <=> Deoxyuridine + Orthophosphate (R02102, EC 3.1.3.5, 3.1.3.89). Catalysed by 5'/3'-nucleotidase: KKY_1472; 5'-nucleotidase: KKY_559; 5'-nucleotidase / UDP-sugar diphosphatase: KKY_2253.
- Deoxyuridine => dUMP. ATP + Deoxyuridine <=> ADP + dUMP (R02099, EC 2.7.1.21). Catalysed by thymidine kinase: KKY_2132.
- Deoxyuridine <=> Uracil. Deoxyuridine + Orthophosphate <=> Uracil + 2-Deoxy-D-ribose 1-phosphate (R02484, EC 2.4.2.3, 2.4.2.4). Catalysed by uridine phosphorylase: KKY_826; thymidine phosphorylase: KKY_28.
- dTMP => Thymidine. dTMP + H2O <=> Thymidine + Orthophosphate (R01569, EC 3.1.3.5, 3.1.3.89). Catalysed by 5'/3'-nucleotidase: KKY_1472; 5'-nucleotidase: KKY_559; 5'-nucleotidase / UDP-sugar diphosphatase: KKY_2253.
- Thymidine => dTMP. ATP + Thymidine <=> ADP + dTMP (R01567, EC 2.7.1.21). Catalysed by thymidine kinase: KKY_2132.
- Thymidine <=> Thymine + 2-Deoxy-D-ribose 1-phosphate. Thymidine + Orthophosphate <=> Thymine + 2-Deoxy-D-ribose 1-phosphate (R01570, EC 2.4.2.4). Catalysed by thymidine phosphorylase: KKY_28.
- dTTP => dTMP. dTTP + H2O <=> dTMP + Diphosphate (R11323, EC 3.6.1.9). Catalysed by nucleoside triphosphate diphosphatase: KKY_1402.
- Ureidoacrylate => Aminoacrylate + Carbamate. Ureidoacrylate + H2O <=> Aminoacrylate + Carbamate (R09980, EC 3.5.1.110). Catalysed by ureidoacrylate peracid hydrolase: KKY_2376, KKY_3835.
- UTP => UMP. UTP + H2O <=> UMP + Diphosphate (R00662, EC 3.6.1.9). Catalysed by nucleoside triphosphate diphosphatase: KKY_1402.
- CTP => CMP. CTP + H2O <=> CMP + Diphosphate (R00515, EC 3.6.1.9). Catalysed by nucleoside triphosphate diphosphatase: KKY_1402.
- Cytosine => Uracil. Cytosine + H2O <=> Uracil + Ammonia (R00974, EC 3.5.4.1). Catalysed by cytosine/creatinine deaminase: KKY_852.
- CMP => Cytidine. CMP + H2O <=> Cytidine + Orthophosphate (R00511, EC 3.1.3.5). Catalysed by 5'/3'-nucleotidase: KKY_1472; 5'-nucleotidase / UDP-sugar diphosphatase: KKY_2253.
- CMP <=> CDP. ATP + CMP <=> ADP + CDP (R00512, EC 2.7.4.25). Catalysed by CMP/dCMP kinase: KKY_3474.
- dCMP => Deoxycytidine. dCMP + H2O <=> Deoxycytidine + Orthophosphate (R01664, EC 3.1.3.5, 3.1.3.89). Catalysed by 5'/3'-nucleotidase: KKY_1472; 5'-nucleotidase: KKY_559; 5'-nucleotidase / UDP-sugar diphosphatase: KKY_2253.
- dCMP <=> dCDP. ATP + dCMP <=> ADP + dCDP (R01665, EC 2.7.4.25). Catalysed by CMP/dCMP kinase: KKY_3474.
- 2'-Deoxy-5-hydroxymethylcytidine-5'-diphosphate => 2'-Deoxy-5-hydroxymethylcytidine-5'-triphosphate. 2'-Deoxy-5-hydroxymethylcytidine-5'-diphosphate + ATP <=> 2'-Deoxy-5-hydroxymethylcytidine-5'-triphosphate + ADP (R00139, EC 2.7.4.6). Catalysed by nucleoside-diphosphate kinase: KKY_1038.
- Deoxycytidine => Deoxyuridine. Deoxycytidine + H2O <=> Deoxyuridine + Ammonia (R02485, EC 3.5.4.5). Catalysed by cytidine deaminase: KKY_23.
- dCTP => dUTP. dCTP + H2O <=> dUTP + Ammonia (R02325, EC 3.5.4.13). Catalysed by dCTP deaminase: KKY_327.
- Cytidine => Uridine. Cytidine + H2O <=> Uridine + Ammonia (R01878, EC 3.5.4.5). Catalysed by cytidine deaminase: KKY_23.
- 5-Methylcytosine => Thymine. 5-Methylcytosine + H2O <=> Thymine + Ammonia (R01411, EC 3.5.4.1). Catalysed by cytosine/creatinine deaminase: KKY_852.
- 2',3'-Cyclic UMP => 3'-UMP. 2',3'-Cyclic UMP + H2O <=> 3'-UMP (R03538, EC 3.1.4.16). Catalysed by 2',3'-cyclic-nucleotide 2'-phosphodiesterase / 3'-nucleotidase: KKY_2108; 2',3'-cyclic-nucleotide 2'-phosphodiesterase: KKY_2462.
- 3'-UMP => Uridine. 3'-UMP + H2O <=> Uridine + Orthophosphate (R01877, EC 3.1.3.6). Catalysed by 2',3'-cyclic-nucleotide 2'-phosphodiesterase / 3'-nucleotidase: KKY_2108; 5'/3'-nucleotidase: KKY_1472.
- 2',3'-Cyclic CMP => 3'-CMP. 2',3'-Cyclic CMP + H2O <=> 3'-CMP (R03929, EC 3.1.4.16). Catalysed by 2',3'-cyclic-nucleotide 2'-phosphodiesterase / 3'-nucleotidase: KKY_2108; 2',3'-cyclic-nucleotide 2'-phosphodiesterase: KKY_2462.
- 3'-CMP => Cytidine. 3'-CMP + H2O <=> Cytidine + Orthophosphate (R02370, EC 3.1.3.6). Catalysed by 2',3'-cyclic-nucleotide 2'-phosphodiesterase / 3'-nucleotidase: KKY_2108; 5'/3'-nucleotidase: KKY_1472.

## Modules complete in this genome
- Pyrimidine ribonucleotide biosynthesis, UMP => UDP/UTP,CDP/CTP (M00052)
